# Coenzyme metabolism > phylloquinone biosynthesis > multifunctional phylloquinone biosynthesis protein (PHYLLO)

Organism: Chenopodium quinoa
Source: MapMan bin assignment (MapMan store resource 546)

Genes assigned to this bin (2):
- aur62003034-ra
- aur62007840-ra

Identifier: 7.14.3
Parent bin: Coenzyme metabolism > phylloquinone biosynthesis
